Tetrahydrobiopterin biosynthesis in Colobus angolensis palliatus

Class: Cofactor biosynthesis. Proteins placed by automatic annotation (unreviewed entries).

Sub-pathway: tetrahydrobiopterin from 7,8-dihydroneopterin triphosphate
Step 1 of 3: 6-pyruvoyltetrahydropterin synthase (EC 4.2.3.12). Genes: ENSCANG00000038401.1 (A0A2K5JL10)
  7,8-dihydroneopterin 3'-triphosphate = 6-pyruvoyl-5,6,7,8-tetrahydropterin + triphosphate + H(+) [RHEA:22048]

Not placed at a step:
Other members. Genes: ENSCANG00000038401.1 (A0A2K5JL54)
